MapMan bin: Secondary metabolism > phenolics > coumarin biosynthesis
Species: Populus trichocarpa
Database: MapMan bin assignment (PLAZA 5.0)
Identifier: 9.2.3
Parent bin: Secondary metabolism > phenolics
Child terms with annotated genes: Secondary metabolism > phenolics > coumarin biosynthesis > coumarin synthase (COSY) (1)

Secondary metabolism > phenolics > coumarin biosynthesis > coumarin synthase (COSY) (1):
LOC7470228
